L-proline degradation into L-glutamate in Helicobacter cetorum MIT 99-5656

Class: Amino-acid degradation. Proteins placed by automatic annotation (unreviewed entries).

Sub-pathway: L-glutamate from L-proline
Step 2 of 2: L-glutamate gamma-semialdehyde dehydrogenase (EC 1.2.1.88). Genes: HCD_03630 (I0ES23)
  L-glutamate 5-semialdehyde + NAD(+) + H2O = L-glutamate + NADH + 2 H(+) [RHEA:30235]
